Gut microbiome atlas model msp_0185: Benzoate degradation
Organism: unclassified Lachnospiraceae (metagenomic species pangenome msp_0185)
9 reactions.
The model file names no subsystems; reactions are grouped by the subsystem or pathway that their identifiers have in BiGG, VMH, KEGG or MetaCyc, so a group may be only a fragment of its pathway.

1. 4-Hydroxy-4-carboxymethyl-2-oxoglutarate pyruvate-lyase, EC 4.1.3.17
   4-Carboxy-4-hydroxy-2-oxoadipate => Pyruvate + Oxaloacetate  (cytosol)

2. 4-Hydroxy-4-methyl-2-oxoglutarate pyruvate-lyase, EC 4.1.3.17
   2 Pyruvate => Parapyruvate  (cytosol)

3. 4-hydroxybenzoate,NADH:oxygen oxidoreductase (3-hydroxylating), EC 1.14.13.2, 1.14.13.33
   NADPH + O2 + H+ + 4-Hydroxybenzoate => H2O + NADP + Protocatechuate  (cytosol)

4. Protocatechuate:oxygen 3,4-oxidoreductase (decyclizing), EC 1.13.11.3
   O2 + Protocatechuate => 2 H+ + 3-Carboxy-cis,cis-muconate  (cytosol)

5. 2-Carboxy-2,5-dihydro-5-oxofuran-2-acetate lyase (decyclizing), EC 5.5.1.2
   4-Carboxymuconolactone <=> H+ + 3-Carboxy-cis,cis-muconate  (cytosol)

6. (S)-3-Hydroxybutanoyl-CoA:NADP+ oxidoreductase, EC 1.1.1.157
   NADPH + H+ + Acetoacetyl-CoA => NADP + (S)-3-Hydroxybutyryl-CoA  (cytosol)

7. 4-Carboxymuconolactone carboxy-lyase, EC 4.1.1.44
   H+ + 4-Carboxymuconolactone <=> CO2 + 3-oxoadipate-enol-lactone  (cytosol)

8. 4-Carboxymethylbut-3-en-4-olide enol-lactonohydrolase, EC 3.1.1.24
   H2O + 3-oxoadipate-enol-lactone => H+ + 3-Oxoadipate  (cytosol)

9. Succinyl-CoA:3-oxoadipate CoA-transferase, EC 2.8.3.6
   Succinyl-CoA + 3-Oxoadipate <=> Succinate + 3-Oxoadipyl-CoA  (cytosol)